A KEGG organism pathway
Organism: Leisingera sp. NJS204 (Prokaryotes > Bacteria > Alphaproteobacteria > Leisingera)
The steps and any description are KEGG's general ones. This genome's genes are matched to them by orthology.

## Reactions
  D-Glucose 1-phosphate => UDP-glucose. UTP + D-Glucose 1-phosphate <=> Diphosphate + UDP-glucose (R00289, EC 2.7.7.9). Catalysed by UTP--glucose-1-phosphate uridylyltransferase: galU (ETW24_19620).
  D-Glucose 1-phosphate <=> D-Glucose 6-phosphate (R08639, EC 5.4.2.2). Catalysed by phosphomannomutase / phosphoglucomutase: ETW24_06350.
  D-Glucose => D-Glucose 6-phosphate. ATP + D-Glucose <=> ADP + D-Glucose 6-phosphate (R00299, EC 2.7.1.2). Catalysed by glucokinase: ETW24_14950.
  D-Glucose 6-phosphate <=> D-Fructose 6-phosphate (R00771, EC 5.3.1.9). Catalysed by glucose-6-phosphate isomerase: ETW24_09400.

Name of this pathway: Starch and sucrose metabolism - Leisingera sp. NJS204
KEGG pathway lej00500
Class: Metabolism > Carbohydrate metabolism
